Formation of the canonical BAF (cBAF) complex

Organism: Sus scrofa
Source: Reactome R-SSC-9933937

Inferred computationally, by protein orthology, from the curated human pathway; names of forms and residue numbers follow that pathway's proteins.

PMID: 32958894, 27941796, 20951942, 32001526, 8895581, 30343899, 32303701, 16153702, 19279218, 8804307, 33143733, 33053319, 27941795, 37031881

Part of: SWI/SNF chromatin remodelers

Steps in order:

1. SMARCD1 binds SMARCC1 homodimer
Equation: 2 SMARCC1 + SMARCD1 → SMARCC1 dimer:SMARCD1
Takes place in: nucleoplasm
Where:
  SMARCC1 dimer:SMARCD1 = complex of 2 SMARCC1, SMARCD1
PMID: 30343899, 19279220
Leads to: step 2

2. SMARCE1 and SMARCB1 bind SMARCC1 dimer:SMARCD1
Equation: SMARCE1 + SMARCC1 dimer:SMARCD1 + SMARCB1 → SMARCC1 dimer:SMARCD1:SMARCE1:SMARCB1
Takes place in: nucleoplasm
Where:
  SMARCC1 dimer:SMARCD1:SMARCE1:SMARCB1 = complex of SMARCE1, SMARCC1 dimer:SMARCD1, SMARCB1
PMID: 27941797, 28945250, 32001526, 30343899, 33053319
Leads to: step 3

3. ARID1 binds SMARCC1 dimer:SMARCD1:SMARCE1:SMARCB1
Equation: SMARCC1 dimer:SMARCD1:SMARCE1:SMARCB1 + ARID1A,B → SMARCC1 dimer:SMARCD1:SMARCE1:SMARCB1:ARID1
Takes place in: nucleoplasm
Where:
  ARID1A,B = any of ARID1A, ARID1B
  SMARCC1 dimer:SMARCD1:SMARCE1:SMARCB1:ARID1 = complex of SMARCC1 dimer:SMARCD1:SMARCE1:SMARCB1, ARID1A,B
PMID: 24090879, 32958894, 30123105, 26716708, 23785148, 32001526, 30343899, 33053319, 33748136, 22952240, 37031881
Leads to: step 4

4. DPF1,2,3 binds SMARCC1 dimer:SMARCD1:SMARCE1:SMARCB1:ARID1
Equation: SMARCC1 dimer:SMARCD1:SMARCE1:SMARCB1:ARID1 + DPF1,2,3 → SMARCC1 dimer:SMARCD1:SMARCE1:SMARCB1:ARID1:DPF1,2,3
Takes place in: nucleoplasm
Where:
  DPF1,2,3 = any of DPF1, DPF2, DPF3
  SMARCC1 dimer:SMARCD1:SMARCE1:SMARCB1:ARID1:DPF1,2,3 = complex of SMARCC1 dimer:SMARCD1:SMARCE1:SMARCB1, ARID1A,B, DPF1,2,3
PMID: 39511190, 32001526, 17640523, 33053319, 30343899, 28533407, 18765789
Leads to: step 5

5. SS18-containing ATPase complex binds SMARCC1 dimer:SMARCD1:SMARCE1:SMARCB1:ARID1:DPF1,2,3
Equation: SMARCC1 dimer:SMARCD1:SMARCE1:SMARCB1:ARID1:DPF1,2,3 + SS18 ATPase complex → cBAF
Takes place in: nucleoplasm
Where:
  SS18 ATPase complex = complex of ACTB, BCL7A,B,C, SS18,SS18L1, SMARCA4, ACTL6A
  BCL7A,B,C = any of BCL7A, BCL7B, BCL7C
  SS18,SS18L1 = any of SS18, SS18L1
  cBAF = complex of SS18 ATPase complex, SMARCC1 dimer:SMARCD1:SMARCE1:SMARCB1, ARID1A,B, DPF1,2,3
PMID: 32001526, 33053319, 30343899, 23644491, 38081975

Genes (17): ACTB, ACTL6A, ARID1A, ARID1B, BCL7A, BCL7B, BCL7C, DPF1, DPF2, DPF3, SMARCA4, SMARCB1, SMARCC1, SMARCD1, SMARCE1, SS18, SS18L1